Terpenoid backbone biosynthesis - Vulcanisaeta souniana
KEGG pathway vso00900
Organism: Vulcanisaeta souniana (Prokaryotes > Archaea > Thermoproteota > Vulcanisaeta)
The steps and any description are KEGG's general ones. This genome's genes are matched to them by orthology.
Class: Metabolism > Metabolism of terpenoids and polyketides

Terpenoids, also known as isoprenoids, are a large class of natural products consisting of isoprene (C5) units. There are two biosynthetic pathways, the mevalonate pathway and the non-mevalonate pathway or the MEP/DOXP pathway, for the terpenoid building blocks: isopentenyl diphosphate (IPP) and dimethylallyl diphosphate (DMAPP). The action of prenyltransferases then generates higher-order building blocks: geranyl diphosphate (GPP), farsenyl diphosphate (FPP), and geranylgeranyl diphosphate (GGPP), which are the precursors of monoterpenoids (C10), sesquiterpenoids (C15), and diterpenoids (C20), respectively. Condensation of these building blocks gives rise to the precursors of sterols (C30) and carotenoids (C40). The MEP/DOXP pathway is absent in higher animals and fungi, but in green plants the MEP/DOXP and mevalonate pathways co-exist in separate cellular compartments. The MEP/DOXP pathway, operating in the plastids, is responsible for the formation of essential oil monoterpenes and linalyl acetate, some sesquiterpenes, diterpenes, and carotenoids and phytol. The mevalonate pathway, operating in the cytosol, gives rise to triterpenes, sterols, and most sesquiterpenes.

C5 isoprenoid biosynthesis, mevalonate pathway, archaea (module M00849, complete in this genome):
1. Acetyl-CoA <=> Acetoacetyl-CoA. 2 Acetyl-CoA <=> CoA + Acetoacetyl-CoA (R00238, EC 2.3.1.9). Catalysed by acetyl-CoA C-acetyltransferase: Vsou_05500, Vsou_05510, Vsou_15610, Vsou_03520, Vsou_04270, Vsou_01860.
2. Acetoacetyl-CoA + Acetyl-CoA => (S)-3-Hydroxy-3-methylglutaryl-CoA. (S)-3-Hydroxy-3-methylglutaryl-CoA + CoA <=> Acetyl-CoA + H2O + Acetoacetyl-CoA (R01978, EC 2.3.3.10). Catalysed by hydroxymethylglutaryl-CoA synthase: Vsou_03080.
3. (S)-3-Hydroxy-3-methylglutaryl-CoA => (R)-Mevalonate. (R)-Mevalonate + CoA + 2 NADP+ <=> (S)-3-Hydroxy-3-methylglutaryl-CoA + 2 NADPH + 2 H+ (R02082, EC 1.1.1.34). Catalysed by hydroxymethylglutaryl-CoA reductase (NADPH): Vsou_01870.
4. (R)-Mevalonate => (R)-5-Phosphomevalonate. ATP + (R)-Mevalonate <=> ADP + (R)-5-Phosphomevalonate (R02245, EC 2.7.1.36). Catalysed by mevalonate kinase: Vsou_22470.
5. (R)-5-Phosphomevalonate => trans-Anhydromevalonate 5-phosphate. (R)-5-Phosphomevalonate <=> trans-Anhydromevalonate 5-phosphate + H2O (R12894, EC 4.2.1.182). Catalysed by phosphomecalonate degydratase small subunit: Vsou_22030.
6. trans-Anhydromevalonate 5-phosphate => Isopentenyl phosphate. trans-Anhydromevalonate 5-phosphate <=> Isopentenyl phosphate + CO2 (R12895, EC 4.1.1.126). Catalysed by flavin prenyltransferase: Vsou_00490; anhydromevalonate phosphate decarboxylase: Vsou_21070.
7. From the product of step 3: (R)-Mevalonate => (R)-Mevalonate 3-phosphate. Reaction R10779. No gene is listed for this step.
8. (R)-Mevalonate 3-phosphate => (R)-Mevalonate 3,5-bisphosphate. Reaction R10780. No gene is listed for this step.
9. (R)-Mevalonate 3,5-bisphosphate => Isopentenyl phosphate. Reaction R10781. No gene is listed for this step.
10. Isopentenyl phosphate => Isopentenyl diphosphate. Reaction R10093. No gene is listed for this step.
11. Isopentenyl diphosphate <=> Dimethylallyl diphosphate (R01123, EC 5.3.3.2). Catalysed by isopentenyl-diphosphate Delta-isomerase: Vsou_06360.

C10-C20 isoprenoid biosynthesis, bacteria (module M00364, complete in this genome):
1. Dimethylallyl diphosphate + Isopentenyl diphosphate => Geranyl diphosphate. Dimethylallyl diphosphate + Isopentenyl diphosphate <=> Diphosphate + Geranyl diphosphate (R01658, EC 2.5.1.1). Catalysed by geranylgeranyl diphosphate synthase, type I: Vsou_04280.
2. Geranyl diphosphate + Isopentenyl diphosphate => trans,trans-Farnesyl diphosphate. Geranyl diphosphate + Isopentenyl diphosphate <=> Diphosphate + trans,trans-Farnesyl diphosphate (R02003, EC 2.5.1.10). Catalysed by geranylgeranyl diphosphate synthase, type I: Vsou_04280.
3. trans,trans-Farnesyl diphosphate + Isopentenyl diphosphate => Geranylgeranyl diphosphate. trans,trans-Farnesyl diphosphate + Isopentenyl diphosphate <=> Diphosphate + Geranylgeranyl diphosphate (R02061, EC 2.5.1.29). Catalysed by geranylgeranyl diphosphate synthase, type I: Vsou_04280.

Further reactions:
Geranylgeranyl diphosphate => tritrans,heptacis-Undecaprenyl diphosphate. Geranylgeranyl diphosphate + 7 Isopentenyl diphosphate <=> 7 Diphosphate + tritrans,heptacis-Undecaprenyl diphosphate (R09730, EC 2.5.1.89). Catalysed by tritrans,polycis-undecaprenyl-diphosphate synthase [geranylgeranyl-diphosphate specific]: Vsou_11070.

Compounds on the reference map, across all species:
Pyruvate; Acetyl-CoA; D-Glyceraldehyde 3-phosphate; Isopentenyl diphosphate; Dimethylallyl diphosphate; Acetoacetyl-CoA; Geranyl diphosphate; Geranylgeranyl diphosphate; (S)-3-Hydroxy-3-methylglutaryl-CoA; (R)-Mevalonate; trans,trans-Farnesyl diphosphate; (R)-5-Phosphomevalonate; (2E,6E)-Farnesol; (R)-5-Diphosphomevalonate; all-trans-Hexaprenyl diphosphate; cis-1,4-Polyisoprene; 2-trans,6-trans-Farnesal; all-trans-Nonaprenyl diphosphate; all-trans-Octaprenyl diphosphate; all-trans-Heptaprenyl diphosphate; Protein C-terminal S-farnesyl-L-cysteine; di-trans,poly-cis-Undecaprenyl diphosphate; Protein C-terminal S-farnesyl-L-cysteine methyl ester; Phytyl diphosphate; ditrans,polycis-Polyprenyl diphosphate; Polyprenol; 2-C-Methyl-D-erythritol 4-phosphate; 4-(Cytidine 5'-diphospho)-2-C-methyl-D-erythritol; 2-Phospho-4-(cytidine 5'-diphospho)-2-C-methyl-D-erythritol; 1-Deoxy-D-xylulose 5-phosphate; 2-C-Methyl-D-erythritol 2,4-cyclodiphosphate; 1-Hydroxy-2-methyl-2-butenyl 4-diphosphate; Isoprene; 2-cis,6-trans-Farnesyl diphosphate; all-trans-Decaprenyl diphosphate; trans,octacis-Decaprenyl diphosphate; Farnesylcysteine; 2-cis,6-cis-Farnesyl diphosphate; tritrans,heptacis-Undecaprenyl diphosphate; trans,polycis-Polyprenyl diphosphate; S-Farnesyl protein; trans,trans-Farnesyl phosphate; Isopentenyl phosphate; (R)-Mevalonate 3-phosphate; (R)-Mevalonate 3,5-bisphosphate; trans-Anhydromevalonate 5-phosphate

Modules complete in this genome:
C10-C20 isoprenoid biosynthesis, bacteria (M00364)
C10-C20 isoprenoid biosynthesis, archaea (M00365)
C5 isoprenoid biosynthesis, mevalonate pathway, archaea (M00849)

Related pathways:
Glycolysis / Gluconeogenesis; Ubiquinone and other terpenoid-quinone biosynthesis; Cysteine and methionine metabolism
